Organism: Rattus norvegicus (translated from human by orthology)

Regulation collected from pathway and interaction resources:
Phosphorylation at Ser980 by Cdk2 [HPRD, PhosphoSite, phosphoELM]

Target: Q9JMB3
Identifier: Q9JMB3